EMBL GEMs Methylomicrobium buryatense 5G: Amino Acid Metabolism
Organism: Methylomicrobium buryatense 5G
4 reactions and 4 genes.
The model file names no subsystems; reactions are grouped by the subsystem or pathway that their identifiers have in BiGG, VMH, KEGG or MetaCyc, so a group may be only a fragment of its pathway.

reaction | equation | compartment | EC | gene rule | PMID
L-alanine dehydrogenase | L-Alanine + H2O + NAD+ => H+ + NADH + Ammonium + Pyruvate | cytosol | 1.4.1.1 | WP_017842005.1 | -
Pyridoxal-5-phosphate synthase | Glyceraldehyde 3-phosphate + L-Glutamine + Alpha-D-Ribose 5-phosphate => L-Glutamate + H+ + 3 H2O + Phosphate + Pyridoxal 5'-phosphate | cytosol | - | - | -
Ornithine transacetylase | N2-Acetyl-L-ornithine + L-Glutamate <=> N-Acetyl-L-glutamate + Ornithine | cytosol | 2.3.1.35 | WP_017841940.1 or WP_017842060.1 | -
Phosphoserine:homoserine phosphotransferase | L-Homoserine + O-Phospho-L-serine => O-Phospho-L-homoserine + L-Serine | cytosol | - | WP_017841565.1 | -